L-arginine biosynthesis in Rhizobium subbaraonis

Class: Amino-acid biosynthesis. Proteins placed by automatic annotation (unreviewed entries).

Sub-pathway: N(2)-acetyl-L-ornithine from L-glutamate
Step 1 of 4: amino-acid N-acetyltransferase (EC 2.3.1.1); glutamate N-acetyltransferase (EC 2.3.1.35). Genes: argJ (SAMN05892877_12739, A0A285UZB6)
  L-glutamate + acetyl-CoA = N-acetyl-L-glutamate + CoA + H(+) [RHEA:24292]
  N(2)-acetyl-L-ornithine + L-glutamate = N-acetyl-L-glutamate + L-ornithine [RHEA:15349]
Step 2 of 4: acetylglutamate kinase (EC 2.7.2.8). Genes: argB (SAMN05892877_108222, A0A285UHU9)
  N-acetyl-L-glutamate + ATP = N-acetyl-L-glutamyl 5-phosphate + ADP [RHEA:14629]
Step 3 of 4: N-acetyl-gamma-glutamyl-phosphate reductase (EC 1.2.1.38). Genes: argC (SAMN05892877_10688, A0A285UCF4)
  N-acetyl-L-glutamate 5-semialdehyde + phosphate + NADP(+) = N-acetyl-L-glutamyl 5-phosphate + NADPH + H(+) [RHEA:21588]
Step 4 of 4: acetylornithine transaminase (EC 2.6.1.11). Genes: argD (SAMN05892877_11210, A0A285UQ39)
  N(2)-acetyl-L-ornithine + 2-oxoglutarate = N-acetyl-L-glutamate 5-semialdehyde + L-glutamate [RHEA:18049]

Sub-pathway: carbamoyl phosphate from bicarbonate
Step 1 of 1: carbamoyl-phosphate synthase (glutamine-hydrolyzing) (EC 6.3.5.5). Genes: carA (SAMN05892877_11830, A0A285UVJ6)
  hydrogencarbonate + L-glutamine + 2 ATP + H2O = carbamoyl phosphate + L-glutamate + 2 ADP + phosphate + 2 H(+) [RHEA:18633]
  L-glutamine + H2O = L-glutamate + NH4(+) [RHEA:15889]
Step 1 of 1: carbamoyl-phosphate synthase (glutamine-hydrolyzing) (EC 6.3.5.5); carbamoyl-phosphate synthase (ammonia) (EC 6.3.4.16). Genes: carB (SAMN05892877_11842, A0A285UV78)
  hydrogencarbonate + L-glutamine + 2 ATP + H2O = carbamoyl phosphate + L-glutamate + 2 ADP + phosphate + 2 H(+) [RHEA:18633]
  hydrogencarbonate + NH4(+) + 2 ATP = carbamoyl phosphate + 2 ADP + phosphate + 2 H(+) [RHEA:18029]

Sub-pathway: L-arginine from L-ornithine and carbamoyl phosphate
Step 2 of 3: argininosuccinate synthase (EC 6.3.4.5). Genes: argG (SAMN05892877_104308, A0A285U7X6)
  L-citrulline + L-aspartate + ATP = 2-(N(omega)-L-arginino)succinate + AMP + diphosphate + H(+) [RHEA:10932]
Step 3 of 3: argininosuccinate lyase (EC 4.3.2.1). Genes: argH (SAMN05892877_111207, A0A285UPC5)
  2-(N(omega)-L-arginino)succinate = fumarate + L-arginine [RHEA:24020]
